Phosphatidylglycerol biosynthesis in Helicobacter mustelae 12198

Class: Phospholipid metabolism. Proteins placed by automatic annotation (unreviewed entries).

Other members. Genes: pgpA (HMU13490, D3UJC8)
